Hormone signaling - Hippocampus comes (tiger tail seahorse)
KEGG pathway hcq04081
Organism: Hippocampus comes (tiger tail seahorse) (Eukaryotes > Animals > Fishes > other Teleostei)
Genes are placed on KEGG's reference pathway by orthology. The organism may not use every step.
Class: Environmental Information Processing > Signaling molecules and interaction

## Interactions and regulation (reference wiring, genes placed by orthology)
* Key: -> activation, -| inhibition, => induced expression, =| repressed expression, --- binding, -+- dissociation, ..> indirect effect, -/- lost interaction, ... state change.
* trh -> trhrb group (trhrb, trhr2, 109513011 [TRHR], 109529631 [TRHR])
* trhrb group -> gnb1b group (gnb1b, gnb1a, gnb2, gnb3a, gnb4, gnb5a, gng2, gng3, gng4, gng5, gng7, gng8, gng10, gng13b, gngt1, gngt2b, 109520657 [GNAQ], 109527926 [GNAQ], 109517351 [GNA11], 109532023 [GNA11], 109520654 [GNA14], 109527927 [GNA14], 109532022 [GNA15], 109528029 [GNB3], 109513847 [GNB5], 109524086 [GNG5], 109527312 [GNG10], 109524140 [GNG12], 109511197 [GNG13])
* gnb1b group -> plcb4b
* nppa -> npr1; npr3
* npr1 -> 3',5'-Cyclic GMP
* 3',5'-Cyclic GMP -> prkg3 group (prkg3, prkg2l, prkg2, 109528789 [PRKG1])
* npr3 -> gnai3 group (gnai3, gnai1, gnao1b, gnb1b, gnb1a, gnb2, gnb3a, gnb4, gnb5a, gng2, gng3, gng4, gng5, gng7, gng8, gng10, gng13b, gngt1, gngt2b, 109522231 [GNAI], 109522430 [GNAI], 109526805 [GNAI], 109520003 [GNAO], 109528029 [GNB3], 109513847 [GNB5], 109524086 [GNG5], 109527312 [GNG10], 109524140 [GNG12], 109511197 [GNG13])
* gnai3 group -| adcy2b group (adcy2b, adcy2a, adcy3a, adcy7, adcy8, adcy9a, adcy9b, 109521217 [ADCY1], 109516699 [ADCY3], 109516520 [ADCY4], 109521852 [ADCY5], 109528542 [ADCY6], 109518125 [ADCY8])
* adcy2b group -> 3',5'-Cyclic AMP
* 3',5'-Cyclic AMP -> prkacaa group (prkacaa, prkacba, prkacab, 109521323 [PKA])
* Urodilatin -> npr3; npr1
* ghrh -> ghrhrl
* ghrhrl -> gnas group (gnas, gnb1b, gnb1a, gnb2, gnb3a, gnb4, gnb5a, gng2, gng3, gng4, gng5, gng7, gng8, gng10, gng13b, gngt1, gngt2b, 109529200 [GNAS], 109528029 [GNB3], 109513847 [GNB5], 109524086 [GNG5], 109527312 [GNG10], 109524140 [GNG12], 109511197 [GNG13])
* gnas group -> adcy2b group
* 109514482 [SST] -> sstr1b group (sstr1b, sstr2a, sst3b, sstr5, 109512032 [SSTR2], 109527815 [SSTR3], 109526996 [SSTR5])
* sstr1b group -> gnai3 group
* gnrh3/gnrh2 -> gnrhr1/gnrhr4/109512145 [GNRHR]
* gnrhr1/gnrhr4/109512145 [GNRHR] -> gnb1b group; gnas group
* crhb group (crhb, ucn1, ucn3l, 109522218 [UCN2_3]) -> crhr2/109518638 [CRHR1]
* crhr2/109518638 [CRHR1] -> gnb1b group; gnai3 group; gnas group
* nppcl -> npr2/109506964 [NPR2]/109522044 [NPR2]; npr3
* npr2/109506964 [NPR2]/109522044 [NPR2] -> 3',5'-Cyclic GMP
* L-Noradrenaline/L-Adrenaline -> adra1aa group (adra1aa, adra1d, 109530086 [ADRA1A], 109513040 [ADRA1B], 109518810 [ADRA1B]); adra2a group (adra2a, adra2b, adra2db, adra2c, 109510183 [ADRA2A], 109514276 [ADRA2C], 109520324 [ADRA2C]); adrb1/adrb2a/adrb3a
* adrb1/adrb2a/adrb3a -> gnas group; gnai3 group
* adra2a group -> gnai3 group
* adra1aa group -> gnb1b group
* hcrt -> hcrtr2
* hcrtr2 -> gnb1b group; gnas group
* prlh2 -> prlhr2a/109526411 [PRLHR]
* prlhr2a/109526411 [PRLHR] -> gnb1b group; gnai3 group
* agt -> agtr1; agtr2
* agtr2 -> gnai3 group
* gnai3 group -> nos1
* agtr1 -> gnb1b group
* Dopamine -> drd1b group (drd1b, drd5a, 109515723 [DRD1], 109518598 [DRD5]); drd2l group (drd2l, drd2a, drd3, drd4b, drd4); the complex of drd1b/109515723 [DRD1] + drd2l/drd2a
* drd2l group -> gnai3 group
* drd1b group -> gnas group
* drd1b/109515723 [DRD1] -> gnb1b group
* drd1b/109515723 [DRD1] --- drd2l/drd2a
* pmchl -> mchr1a/mchr2b
* mchr1a/mchr2b -> gnb1b group; gnai3 group
* 109525724 [OXT] -> oxtra/oxtrb
* oxtra/oxtrb -> gnb1b group
* avp -> avpr1aa; avpr2b.1/109520229 [AVPR2]
* avpr2b.1/109520229 [AVPR2] -> gnb1b group
* avpr1aa -> gnas group
* igf3/igf1/igf2b -> igf1ra/igf1rb
* igf1ra/igf1rb -> irs4b/109508359 [IRS1]/109507777 [IRS2]
* irs4b/109508359 [IRS1]/109507777 [IRS2] -> pik3cb group (pik3cb, pik3cd, pik3r2, 109513228 [PIK3CA_B_D], 109520494 [PIK3CA_B_D], 109525170 [PIK3CA_B_D], 109513456 [PIK3R1_2_3], 109519133 [PIK3R1_2_3], 109521214 [PIK3R1_2_3], 109529152 [PIK3R1_2_3])
* gcgb/109512323 [GCG]/109528655 [GCG] -> gcgra/gcgrb/109530214 [GCGR]
* gcgra/gcgrb/109530214 [GCGR] -> gnas group; gnb1b group
* insra/insrb -> irs4b/109508359 [IRS1]/109507777 [IRS2]
* pdyn group (pdyn, pnocb, 109524164 [PENK], 109509258 [PNOC], 109513929 [PNOC]) -> oprd1b group (oprd1b, oprk1, oprm1, oprl1, 109506910 [OPRK1])
* oprd1b group -> gnb1b group; gnai3 group
* tshba/cga -> tshr
* tshr -> gnas group; gnb1b group
* smtla/gh1 -> ghra/ghrb
* ghra/ghrb -> jak2a/jak2b
* jak2a/jak2b -> stat5a/109529297 [STAT5B]
* beta-Endorphin -> oprd1b group
* iapp -> calcr group (calcr, ramp1, ramp2, 109528746 [RAMP1], 109511984 [RAMP3])
* calcr group -> gnas group
* epoa -> epor
* epor -> jak2a/jak2b
* ghsra -> gnas group; gnb1b group
* fshb/cga -> fshr
* fshr -> gnas group
* 3',5'-Cyclic AMP -> rapgef3/rapgef4a/109507461 [RAPGEF4]
* cga/109523154 [LHB] -> lhcgr
* lhcgr -> gnas group; gnb1b group
* alpha-Melanotropin/beta-Melanotropin/gamma-Melanotropin -> mc1r group (mc1r, mc2r, mc4r, 109521864 [MC5R])
* mc1r group -> gnas group; gnai3 group; gnb1b group
* Corticotropin -> mc1r group
* ccka/109527451 [CCK]/109529646 [CCK] -> cckbrb/109508458 [CCKAR]
* cckbrb/109508458 [CCKAR] -> gnb1b group; gna12a group (gna12a, gnb1b, gnb1a, gnb2, gnb3a, gnb4, gnb5a, gng2, gng3, gng4, gng5, gng7, gng8, gng10, gng13b, gngt1, gngt2b, 109508599 [GNA13], 109516320 [GNA13], 109528029 [GNB3], 109513847 [GNB5], 109524086 [GNG5], 109527312 [GNG10], 109524140 [GNG12], 109511197 [GNG13])
* gna12a group -> rhoab group (rhoab, 109507788 [RHOA], 109522387 [RHOA], 109528419 [RHOA], 109531368 [RHOA])
* gucy2cb/gucy2ca -> 3',5'-Cyclic GMP
* prl/prl2/109508838 [PRL] -> prlra
* prlra -> jak2a/jak2b
* jak2a/jak2b -> stat3/stat5a/109529297 [STAT5B]
* Triiodothyronine -> thrab group (thrab, 109506918 [THRA], 109507685 [THRB], 109518279 [THRB])
* vip -> ghrhrb group (ghrhrb, vipr1b, vipr2, 109512815 [VIPR1], 109524071 [VIPR1], 109518682 [VIPR2])
* ghrhrb group -> gnas group; gnai3 group; gnb1b group
* calca/calcb -> calcr
* calcr -> gnas group; gnai3 group; gnb1b group
* Triiodothyronine -> itgav/itgb3b/109532691 [ITGB3]
* itgav/itgb3b/109532691 [ITGB3] -> plcb4b; src
* Thyroxine -> itgav/itgb3b/109532691 [ITGB3]
* Calcitonin gene-related peptide 1/Calcitonin gene-related peptide 2 -> calcr
* Estradiol-17beta -> esr1/esr2a/109520327 [ESR2]; gper1
* gper1 -> gnas group
* esr1/esr2a/109520327 [ESR2] -> src
* src -> pik3cb group
* smad1/smad5/smad9 -> smad4a
* pth1r/pth3r -> gnb1b group; gnas group
* thpo -> mpl
* mpl -> jak2a/jak2b
* 109518289 [ADIPOR] -> appl1
* appl1 -> stk11
* 109519035 [LEPR] -> jak2a/jak2b

## Genes
* pik3cb (109510845): phosphatidylinositol 4,5-bisphosphate 3-kinase catalytic subunit beta isoform [K00922; EC 2.7.1.153]
* 109513228: phosphatidylinositol 4,5-bisphosphate 3-kinase catalytic subunit alpha isoform-like isoform X1 [K00922; EC 2.7.1.153]
* 109520494: phosphatidylinositol 4,5-bisphosphate 3-kinase catalytic subunit alpha isoform isoform X1 [K00922; EC 2.7.1.153]
* 109525170: phosphatidylinositol 4,5-bisphosphate 3-kinase catalytic subunit alpha isoform-like isoform X1 [K00922; EC 2.7.1.153]
* pik3cd (109526623): phosphatidylinositol 4,5-bisphosphate 3-kinase catalytic subunit delta isoform isoform X1 [K00922; EC 2.7.1.153]
* dio1 (109532358): type I thyroxine 5'-deiodinase [K01562; EC 1.21.99.4]
* 109513456: phosphatidylinositol 3-kinase regulatory subunit alpha-like [K02649]
* 109519133: phosphatidylinositol 3-kinase regulatory subunit gamma-like isoform X1 [K02649]
* 109521214: phosphatidylinositol 3-kinase regulatory subunit gamma-like isoform X1 [K02649]
* pik3r2 (109527142): phosphatidylinositol 3-kinase regulatory subunit gamma-like isoform X1 [K02649]
* 109529152: LOW QUALITY PROTEIN: phosphatidylinositol 3-kinase regulatory subunit alpha-like [K02649]
* adra1aa (109524941): alpha-1A adrenergic receptor [K04135]
* 109530086: alpha-1A adrenergic receptor-like [K04135]
* 109513040: alpha-1A adrenergic receptor-like [K04136]
* 109518810: alpha-1A adrenergic receptor-like [K04136]
* adra1d (109519762): alpha-1D adrenergic receptor [K04137]
* 109510183: alpha-2A adrenergic receptor-like [K04138]
* adra2a (109519865): alpha-2A adrenergic receptor [K04138]
* adra2b (109526944): alpha-2B adrenergic receptor-like [K04139]
* 109514276: alpha-2Db adrenergic receptor-like isoform X1 [K04140]
* adra2db (109518671): alpha-2Db adrenergic receptor-like [K04140]
* 109520324: alpha-2 adrenergic receptor-like [K04140]
* adra2c (109527378): alpha-2C adrenergic receptor-like [K04140]
* adrb1 (109523917): beta-1 adrenergic receptor [K04141]
* adrb2a (109524471): beta-2 adrenergic receptor-like [K04142]
* adrb3a (109511644): beta-1 adrenergic receptor-like [K04143]
* drd1b (109512440): D(1)-like dopamine receptor [K04144]
* 109515723: D(1) dopamine receptor-like [K04144]
* drd2l (109515262): D(2)-like dopamine receptor [K04145]
* drd2a (109526441): D(2) dopamine receptor [K04145]
* drd3 (109514061): D(3) dopamine receptor isoform X1 [K04146]
* drd4b (109514277): D(4) dopamine receptor-like [K04147]
* drd4 (109522924): D(4) dopamine receptor [K04147]
* agtr1 (109519485): type-1 angiotensin II receptor [K04166]
* agtr2 (109524378): type-2 angiotensin II receptor-like [K04167]
* 109508458: cholecystokinin receptor type A-like [K04194]
* cckbrb (109524689): cholecystokinin receptor-like [K04194]
* mc1r (109531560): melanocyte-stimulating hormone receptor [K04199]
* mc2r (109521865): adrenocorticotropic hormone receptor [K04200]
* mc4r (109518715): melanocortin receptor 4-like [K04202]
* 109521864: melanocortin receptor 5-like [K04203]
* oprd1b (109525614): delta-type opioid receptor [K04213]
* 109506910: LOW QUALITY PROTEIN: delta-type opioid receptor-like [K04214]
* oprk1 (109520460): delta-type opioid receptor-like [K04214]
* oprm1 (109510247): delta-type opioid receptor-like [K04215]
* oprl1 (109514262): nociceptin receptor [K04216]
* sstr1b (109516592): somatostatin receptor type 1-like [K04217]
* sstr2a (109512030): somatostatin receptor type 2 [K04218]
* 109512032: somatostatin receptor type 5-like [K04218]
* sst3b (109511282): somatostatin receptor type 3 isoform X1 [K04219]
* 109527815: somatostatin receptor type 5-like [K04219]
* 109526996: somatostatin receptor type 5-like isoform X1 [K04221]
* sstr5 (109527382): somatostatin receptor type 5-like [K04221]
* avpr1aa (109529837): vasopressin V1a receptor [K04226]
* 109520229: vasopressin V2 receptor-like [K04228]
* avpr2b.1 (109522502): oxytocin receptor-like [K04228]
* oxtra (109522674): oxytocin receptor [K04229]
* oxtrb (109531486): isotocin receptor-like [K04229]
* hcrtr2 (109516104): orexin receptor type 2 [K04239]
* gper1 (109519352): G-protein coupled estrogen receptor 1 [K04246]
* fshr (109513361): lutropin-choriogonadotropic hormone receptor-like isoform X1 [K04247]
* lhcgr (109516166): lutropin-choriogonadotropic hormone receptor-like [K04248]
* tshr (109508158): thyrotropin receptor-like [K04249]
* 109512145: gonadotropin-releasing hormone II receptor-like [K04280]
* gnrhr1 (109513138): gonadotropin-releasing hormone II receptor-like isoform X1 [K04280]
* gnrhr4 (109513902): putative gonadotropin-releasing hormone II receptor isoform X1 [K04280]
* 109513011: thyrotropin-releasing hormone receptor-like [K04282]
* trhrb (109518354): thyrotropin-releasing hormone receptor-like [K04282]
* trhr2 (109520784): thyrotropin-releasing hormone receptor-like isoform X1 [K04282]
* 109529631: thyrotropin-releasing hormone receptor-like [K04282]
* ghsra (109517221): growth hormone secretagogue receptor type 1 [K04284]
* prlhr2a (109511242): prolactin-releasing peptide receptor [K04314]
* 109526411: prolactin-releasing peptide receptor-like [K04314]
* mchr1a (109510993): melanin-concentrating hormone receptor 1-like [K04320]
* 109521323: cAMP-dependent protein kinase catalytic subunit beta-like isoform X1 [K04345; EC 2.7.11.11]
* prkacaa (109521456): cAMP-dependent protein kinase catalytic subunit alpha isoform X1 [K04345; EC 2.7.11.11]
* prkacba (109522036): cAMP-dependent protein kinase catalytic subunit beta isoform X1 [K04345; EC 2.7.11.11]
* prkacab (109527435): cAMP-dependent protein kinase catalytic subunit alpha [K04345; EC 2.7.11.11]
* gna12a (109511425): guanine nucleotide-binding protein subunit alpha-12 [K04346]
* 109524140: guanine nucleotide-binding protein G(I)/G(S)/G(O) subunit gamma-12-like [K04347]
* 109507461: Rap guanine nucleotide exchange factor 4 [K04351]
* rapgef4a (109507910): Rap guanine nucleotide exchange factor 4 [K04351]
* jak2a (109517077): tyrosine-protein kinase JAK2 isoform X1 [K04447; EC 2.7.10.2]
* jak2b (109519569): LOW QUALITY PROTEIN: tyrosine-protein kinase JAK2-like [K04447; EC 2.7.10.2]
* smad4a (109514703): mothers against decapentaplegic homolog 4-like isoform X1 [K04501]
* 109507788: rho-related GTP-binding protein RhoA-C isoform X1 [K04513]
* rhoab (109511764): rho-related GTP-binding protein RhoA-B-like isoform X1 [K04513]
* 109522387: rho-related GTP-binding protein RhoA-B [K04513]
* 109528419: rho-related GTP-binding protein RhoA-C-like [K04513]
* 109531368: rho-related GTP-binding protein RhoA-D-like [K04513]
* insra (109507385): insulin receptor-like [K04527; EC 2.7.10.1]
* insrb (109522033): insulin receptor-like [K04527; EC 2.7.10.1]
* 109520003: guanine nucleotide-binding protein G(o) subunit alpha isoform X1 [K04534]
* gnao1b (109525966): guanine nucleotide-binding protein G(o) subunit alpha-like [K04534]
* gnb1b (109507118): guanine nucleotide-binding protein G(I)/G(S)/G(T) subunit beta-1-like [K04536]
* gnb1a (109511744): guanine nucleotide-binding protein G(I)/G(S)/G(T) subunit beta-1 [K04536]
* gnb2 (109512444): guanine nucleotide-binding protein G(I)/G(S)/G(T) subunit beta-2 [K04537]
* gnb4 (109522053): guanine nucleotide-binding protein subunit beta-4 [K04538]
* gnb5a (109507521): guanine nucleotide-binding protein subunit beta-5 isoform X1 [K04539]
* 109513847: guanine nucleotide-binding protein subunit beta-5-like [K04539]
* gng3 (109508536): guanine nucleotide-binding protein G(I)/G(S)/G(O) subunit gamma-3 [K04540]
* gng4 (109516271): guanine nucleotide-binding protein G(I)/G(S)/G(O) subunit gamma-4 [K04541]
* gng5 (109522051): guanine nucleotide-binding protein G(I)/G(S)/G(O) subunit gamma-5 [K04542]
* 109524086: guanine nucleotide-binding protein G(I)/G(S)/G(O) subunit gamma-5-like [K04542]
* gng7 (109517483): guanine nucleotide-binding protein G(I)/G(S)/G(O) subunit gamma-7 [K04543]
* gng8 (109517982): guanine nucleotide-binding protein G(I)/G(S)/G(O) subunit gamma-8 [K04544]
* 109527312: guanine nucleotide-binding protein G(I)/G(S)/G(O) subunit gamma-10-like [K04545]
* gng10 (109527966): guanine nucleotide-binding protein G(I)/G(S)/G(O) subunit gamma-10 [K04545]
* 109511197: guanine nucleotide-binding protein G(I)/G(S)/G(O) subunit gamma-13-like [K04547]
* gng13b (109530037): guanine nucleotide-binding protein G(I)/G(S)/G(O) subunit gamma-13-like [K04547]
* gngt1 (109527668): guanine nucleotide-binding protein G(T) subunit gamma-T1-like [K04548]
* gngt2b (109513270): guanine nucleotide-binding protein G(I)/G(S)/G(O) subunit gamma-T2-like [K04549]
* calcr (109527684): calcitonin receptor [K04576]
* 109518638: corticotropin-releasing factor receptor 1-like isoform X1 [K04578]
* crhr2 (109521366): corticotropin-releasing factor receptor 2-like isoform X1 [K04579]
* gcgra (109515217): glucagon receptor [K04583]
* gcgrb (109527284): glucagon receptor-like isoform X1 [K04583]
* 109530214: glucagon receptor-like [K04583]
* ghrhrl (109532391): growth hormone-releasing hormone receptor [K04584]
* pth1r (109521387): parathyroid hormone/parathyroid hormone-related peptide receptor [K04585]
* pth3r (109524039): parathyroid hormone/parathyroid hormone-related peptide receptor-like isoform X1 [K04585]
* 109512815: vasoactive intestinal polypeptide receptor-like isoform X1 [K04589]
* ghrhrb (109516926): vasoactive intestinal polypeptide receptor 1-like [K04589]
* vipr1b (109516992): vasoactive intestinal polypeptide receptor-like [K04589]
* 109524071: vasoactive intestinal polypeptide receptor 1-like [K04589]
* 109518682: vasoactive intestinal polypeptide receptor 2-like isoform X1 [K04590]
* vipr2 (109518891): vasoactive intestinal polypeptide receptor 2 isoform X1 [K04590]
* gnai3 (109511724): guanine nucleotide-binding protein G(i) subunit alpha-1-like [K04630]
* 109522231: guanine nucleotide-binding protein G(i) subunit alpha-2 isoform X1 [K04630]
* 109522430: guanine nucleotide-binding protein G(i) subunit alpha-2-like [K04630]
* gnai1 (109523716): guanine nucleotide-binding protein G(i) subunit alpha-1 [K04630]
* 109526805: guanine nucleotide-binding protein G(i) subunit alpha-1 [K04630]
* gnas (109517765): guanine nucleotide-binding protein G(s) subunit alpha isoform X1 [K04632]
* 109529200: guanine nucleotide-binding protein G(s) subunit alpha-like [K04632]
* 109520657: guanine nucleotide-binding protein G(q) subunit alpha [K04634]
* 109527926: guanine nucleotide-binding protein G(q) subunit alpha-like [K04634]
* 109517351: guanine nucleotide-binding protein G(q) subunit alpha-like isoform X1 [K04635]
* 109532023: guanine nucleotide-binding protein subunit alpha-11 isoform X1 [K04635]
* 109520654: guanine nucleotide-binding protein subunit alpha-14-like isoform X1 [K04636]
* 109527927: guanine nucleotide-binding protein subunit alpha-11-like isoform X1 [K04636]
* 109532022: guanine nucleotide-binding protein subunit alpha-11-like isoform X1 [K04637]
* 109508599: guanine nucleotide-binding protein subunit alpha-13 isoform X1 [K04639]
* 109516320: guanine nucleotide-binding protein subunit alpha-13-like [K04639]
* 109510114: bone morphogenetic protein receptor type-1A-like isoform X1 [K04673; EC 2.7.11.30]
* acvr1 (109514817): activin receptor type-1 [K04675; EC 2.7.11.30]
* acvr1l (109517367): activin receptor type-1-like [K04675; EC 2.7.11.30]
* smad1 (109511475): mothers against decapentaplegic homolog 1 [K04676]
* stat3 (109513792): signal transducer and activator of transcription 3 isoform X1 [K04692]
* mchr2b (109515711): melanin-concentrating hormone receptor 2-like [K05054]
* 109519035: leptin receptor-like isoform X1 [K05062]
* epor (109530021): erythropoietin receptor [K05079]
* ghra (109517519): growth hormone receptor-like isoform X1 [K05080]
* ghrb (109524008): growth hormone receptor isoform X1 [K05080]
* prlra (109523624): prolactin receptor isoform X1 [K05081]
* mpl (109530537): thrombopoietin receptor isoform X1 [K05082]
* igf1ra (109513166): insulin-like growth factor 1 receptor [K05087; EC 2.7.10.1]
* igf1rb (109513874): insulin-like growth factor 1 receptor isoform X1 [K05087; EC 2.7.10.1]
* ccka (109521957): cholecystokinin [K05226]
* 109527451: gastrin/cholecystokinin-like peptide [K05226]
* 109529646: cholecystokinin-like [K05226]
* pomca (109509694): pro-opiomelanocortin-like [K05228]
* 109518110: pro-opiomelanocortin B-like [K05228]
* pmchl (109527055): pro-MCH-like [K05229]
* 109514482: somatostatin-1-like [K05237]
* avp (109525694): oxytocin-neurophysin 1 [K05242]
* 109525724: isotocin-neurophysin IT 1-like [K05243]
* hcrt (109513800): orexin isoform X1 [K05246]
* fshb (109525784): gonadotropin subunit beta-1-like [K05250]
* tshba (109506967): thyrotropin subunit beta-like [K05251]
* gnrh3 (109510000): progonadoliberin-3-like isoform X1 [K05252]
* gnrh2 (109522150): progonadoliberin-2 [K05252]
* trh (109526863): thyrotropin releasing hormone isoform X1 [K05253]
* crhb (109530939): corticoliberin [K05256]
* 109522218: urocortin-3-like [K05257]
* ucn3l (109523784): urocortin-3-like [K05257]
* 109512323: glucagon-like [K05259]
* gcgb (109514804): glucagon isoform X1 [K05259]
* 109528655: glucagon-1-like [K05259]
* ghrh (109521485): VIP peptides-like [K05260]
* vip (109512559): VIP peptides isoform X1 [K05264]
* mlnr (109526221): growth hormone secretagogue receptor type 1-like [K05266]
* 109529997: uncharacterized protein LOC109529997 [K05266]
* prlh2 (109512036): prolactin-releasing peptide [K05269]
* epoa (109515099): erythropoietin [K05437]
* smtla (109512828): somatolactin-like [K05438]
* gh1 (109513754): somatotropin isoform X1 [K05438]
* prl (109506923): prolactin-like isoform X1 [K05439]
* 109508838: prolactin-like [K05439]
* prl2 (109528800): prolactin-like [K05439]
* igf3 (109528351): insulin-like growth factor I [K05459]
* igf1 (109530129): LOW QUALITY PROTEIN: insulin-like growth factor I [K05459]
* 109506918: thyroid hormone receptor alpha isoform X1 [K05547]
* thrab (109530209): thyroid hormone receptor alpha isoform X1 [K05547]
* src (109507451): proto-oncogene tyrosine-protein kinase Src isoform X1 [K05704; EC 2.7.10.2]
* src (109513573): proto-oncogene tyrosine-protein kinase Src isoform X1 [K05704; EC 2.7.10.2]
* 109518598: D(1)-like dopamine receptor [K05840]
* drd5a (109522152): D(1B) dopamine receptor [K05840]
* plcb4b (109507221): 1-phosphatidylinositol 4,5-bisphosphate phosphodiesterase beta-4 isoform X1 [K05858; EC 3.1.4.11]
* itgav (109531168): integrin alpha-V [K06487]
* itgb3b (109523958): integrin beta-3-like [K06493]
* 109532691: integrin beta-3-like isoform X1 [K06493]
* thpo (109521182): thrombopoietin [K06854]
* irs4b (109507042): insulin receptor substrate 2-B-like [K07187]
* 109507777: insulin receptor substrate 2-like [K07187]
* 109518289: adiponectin receptor protein 2-like [K07297]
* stk11 (109507428): serine/threonine-protein kinase STK11 [K07298; EC 2.7.11.1]
* 109528789: LOW QUALITY PROTEIN: cGMP-dependent protein kinase 1-like [K07376; EC 2.7.11.12]
* gnb3a (109515382): guanine nucleotide-binding protein G(I)/G(S)/G(T) subunit beta-3 [K07825]
* 109528029: guanine nucleotide-binding protein G(I)/G(S)/G(T) subunit beta-3-like [K07825]
* gng2 (109517312): guanine nucleotide-binding protein G(I)/G(S)/G(O) subunit gamma-2 [K07826]
* rapgef3 (109513787): Rap guanine nucleotide exchange factor 3 [K08014]
* iapp (109531835): islet amyloid polypeptide [K08039]
* 109521217: adenylate cyclase type 1-like isoform X1 [K08041; EC 4.6.1.1]
* adcy2b (109508262): adenylate cyclase 2 [K08042; EC 4.6.1.1]
* adcy2a (109521934): adenylate cyclase 2 [K08042; EC 4.6.1.1]
* 109516699: adenylate cyclase 3 [K08043; EC 4.6.1.1]
* adcy3a (109521893): adenylate cyclase 3 [K08043; EC 4.6.1.1]
* 109516520: adenylate cyclase 4 [K08044; EC 4.6.1.1]
* 109521852: adenylate cyclase 5 [K08045; EC 4.6.1.1]
* 109528542: adenylate cyclase type 6-like isoform X1 [K08046; EC 4.6.1.1]
* adcy7 (109513976): adenylate cyclase 7 [K08047; EC 4.6.1.1]
* 109518125: adenylate cyclase 8 [K08048; EC 4.6.1.1]
* adcy8 (109518881): adenylate cyclase 8 [K08048; EC 4.6.1.1]
* adcy9a (109527326): adenylate cyclase 9 [K08049; EC 4.6.1.1]
* adcy9b (109532550): adenylate cyclase 9 [K08049; EC 4.6.1.1]
* slc16a10 (109524857): MFS transporter, MCT family, solute carrier family 16 (monocarboxylic acid transporters), member 10 [K08187]
* slc16a2 (109524231): MFS transporter, MCT family, solute carrier family 16 (monocarboxylic acid transporters), member 2 [K08231]
* 109507685: thyroid hormone receptor beta-like [K08362]
* 109518279: thyroid hormone receptor beta-like [K08362]
* ramp1 (109512304): receptor activity modifying protein 1 [K08447]
* 109528746: receptor activity modifying protein 1 [K08447]
* ramp2 (109509321): receptor activity modifying protein 2 [K08448]
* 109511984: receptor activity modifying protein 3 [K08449]
* 109523154: gonadotropin subunit beta-2-like isoform X1 [K08521]
* cga (109507742): glycoprotein hormones alpha chain [K08522]
* esr1 (109531021): estrogen receptor isoform X1 [K08550]
* esr2a (109516302): estrogen receptor beta-like isoform X1 [K08551]
* 109520327: estrogen receptor beta-like [K08551]
* appl1 (109521490): DCC-interacting protein 13 alpha [K08733]
* slco1d1 (109531860): solute carrier organic anion transporter family member 1C1-like isoform X1 [K08747]
* agt (109510241): angiotensinogen-like [K09821]
* stat5a (109513793): signal transducer and activator of transcription 5B-like [K11224]
* 109529297: signal transducer and activator of transcription 5B-like [K11224]
* gucy2cb (109512274): heat-stable enterotoxin receptor-like [K12320; EC 4.6.1.2]
* gucy2ca (109516411): heat-stable enterotoxin receptor-like [K12320; EC 4.6.1.2]
* npr1 (109512127): atrial natriuretic peptide receptor 1 [K12323; EC 4.6.1.2]
* 109506964: atrial natriuretic peptide receptor 1-like [K12324; EC 4.6.1.2]
* 109522044: atrial natriuretic peptide receptor 2-like isoform X1 [K12324; EC 4.6.1.2]
* npr2 (109527094): atrial natriuretic peptide receptor 2-like [K12324; EC 4.6.1.2]
* npr3 (109510600): atrial natriuretic peptide clearance receptor [K12325]
* calca (109525723): calcitonin gene-related peptide-like isoform X1 [K12332]
* calcb (109530822): calcitonin gene-related peptide 2 isoform X1 [K12332]
* nppa (109528291): natriuretic peptide A [K12334]
* nppcl (109515388): C-type natriuretic peptide 1-like [K12336]
* nos1 (109525272): nitric-oxide synthase, brain [K13240; EC 1.14.13.39]
* bmpr1bb (109526066): bone morphogenetic protein receptor type-1B-like [K13578; EC 2.7.11.30]
* bmpr1ba (109526258): bone morphogenetic protein receptor type-1B [K13578; EC 2.7.11.30]
* igf2b (109530494): insulin-like growth factor 2 [K13769]
* hephl1b (109517852): hephaestin [K14735; EC 1.16.3.1]
* pdyn (109528694): proenkephalin-B [K15840]
* 109508359: insulin receptor substrate 1-B-like isoform X1 [K16172]
* smad5 (109515784): mothers against decapentaplegic homolog 5 [K16790]
* smad9 (109515619): mothers against decapentaplegic homolog 9 [K16791]
* dio2 (109524400): type II thyroxine 5'-deiodinase [K17904; EC 1.21.99.4]
* 109524164: proenkephalin-A-like [K18832]
* prkg3 (109516694): cGMP-dependent protein kinase 1-like [K19477; EC 2.7.11.12]
* prkg2l (109520050): cGMP-dependent protein kinase 2-like [K19477; EC 2.7.11.12]
* prkg2 (109526918): LOW QUALITY PROTEIN: cGMP-dependent protein kinase 2 [K19477; EC 2.7.11.12]
* 109529619: hepcidin-like [K23106]
* ucn1 (109523521): urocortin [K23142]
* pnocb (109508132): prepronociceptin [K25696]
* 109509258: proenkephalin-A-like [K25696]
* 109513929: prepronociceptin-like [K25696]
